# Lysine biosynthesis - Brachybacterium saurashtrense
KEGG pathway bsau00300
Organism: Brachybacterium saurashtrense (Prokaryotes > Bacteria > Actinomycetota > Brachybacterium)
Genes are placed on KEGG's reference pathway by orthology. The organism may not use every step.
Class: Metabolism > Amino acid metabolism

[Lysine biosynthesis, succinyl-DAP pathway, aspartate => lysine (module M00016, complete in this genome)]
1) L-Aspartate => 4-Phospho-L-aspartate. ATP + L-Aspartate <=> ADP + 4-Phospho-L-aspartate (R00480, EC 2.7.2.4). Catalysed by aspartate kinase: DWV08_11825.
2) 4-Phospho-L-aspartate => L-Aspartate 4-semialdehyde. L-Aspartate 4-semialdehyde + Orthophosphate + NADP+ <=> 4-Phospho-L-aspartate + NADPH + H+ (R02291, EC 1.2.1.11). Catalysed by aspartate-semialdehyde dehydrogenase: DWV08_11820.
3) L-Aspartate 4-semialdehyde => (2S,4S)-4-Hydroxy-2,3,4,5-tetrahydrodipicolinate. L-Aspartate 4-semialdehyde + Pyruvate <=> (2S,4S)-4-Hydroxy-2,3,4,5-tetrahydrodipicolinate + H2O (R10147, EC 4.3.3.7). Catalysed by 4-hydroxy-tetrahydrodipicolinate synthase: DWV08_01435, dapA (DWV08_02505).
4) (2S,4S)-4-Hydroxy-2,3,4,5-tetrahydrodipicolinate => 2,3,4,5-Tetrahydrodipicolinate. 2,3,4,5-Tetrahydrodipicolinate + NAD+ + H2O <=> (2S,4S)-4-Hydroxy-2,3,4,5-tetrahydrodipicolinate + NADH + H+ (R04198, EC 1.17.1.8). Catalysed by 4-hydroxy-tetrahydrodipicolinate reductase: DWV08_02475. Alternatively: 2,3,4,5-Tetrahydrodipicolinate + NADP+ + H2O <=> (2S,4S)-4-Hydroxy-2,3,4,5-tetrahydrodipicolinate + NADPH + H+ (R04199, EC 1.17.1.8). Catalysed by 4-hydroxy-tetrahydrodipicolinate reductase: DWV08_02475.
5) 2,3,4,5-Tetrahydrodipicolinate => N-Succinyl-2-L-amino-6-oxoheptanedioate. Succinyl-CoA + 2,3,4,5-Tetrahydrodipicolinate + H2O <=> CoA + N-Succinyl-2-L-amino-6-oxoheptanedioate (R04365, EC 2.3.1.117). Catalysed by 2,3,4,5-tetrahydropyridine-2,6-dicarboxylate N-succinyltransferase: dapD (DWV08_02875).
6) N-Succinyl-2-L-amino-6-oxoheptanedioate <=> N-Succinyl-LL-2,6-diaminoheptanedioate. N-Succinyl-LL-2,6-diaminoheptanedioate + 2-Oxoglutarate <=> N-Succinyl-2-L-amino-6-oxoheptanedioate + L-Glutamate (R04475, EC 2.6.1.17). Catalysed by acetylornithine/N-succinyldiaminopimelate aminotransferase: DWV08_08285; N-succinyldiaminopimelate aminotransferase: DWV08_12805.
7) N-Succinyl-LL-2,6-diaminoheptanedioate => LL-2,6-Diaminoheptanedioate. N-Succinyl-LL-2,6-diaminoheptanedioate + H2O <=> Succinate + LL-2,6-Diaminoheptanedioate (R02734, EC 3.5.1.18). Catalysed by succinyl-diaminopimelate desuccinylase: DWV08_02900.
8) LL-2,6-Diaminoheptanedioate <=> meso-2,6-Diaminoheptanedioate (R02735, EC 5.1.1.7). Catalysed by diaminopimelate epimerase: DWV08_02565.
9) meso-2,6-Diaminoheptanedioate => L-Lysine. meso-2,6-Diaminoheptanedioate <=> L-Lysine + CO2 (R00451, EC 4.1.1.20). Catalysed by diaminopimelate decarboxylase: lysA (DWV08_07095).

[Further reactions]
- 2-Oxoadipate <=> L-2-Aminoadipate. L-2-Aminoadipate + 2-Oxoglutarate <=> 2-Oxoadipate + L-Glutamate (R01939, EC 2.6.1.39). Catalysed by 2-aminoadipate transaminase: DWV08_01195, DWV08_01995.
- meso-2,6-Diaminoheptanedioate => UDP-N-acetylmuramoyl-L-alanyl-gamma-D-glutamyl-meso-2,6-diaminopimelate. ATP + UDP-N-acetylmuramoyl-L-alanyl-D-glutamate + meso-2,6-Diaminoheptanedioate <=> ADP + Orthophosphate + UDP-N-acetylmuramoyl-L-alanyl-gamma-D-glutamyl-meso-2,6-diaminopimelate (R02788, EC 6.3.2.13). Catalysed by UDP-N-acetylmuramoyl-L-alanyl-D-glutamate--2,6-diaminopimelate ligase: DWV08_02655.
- UDP-N-acetylmuramoyl-L-alanyl-gamma-D-glutamyl-meso-2,6-diaminopimelate => UDP-N-acetylmuramoyl-L-alanyl-D-glutamyl-6-carboxy-L-lysyl-D-alanyl-D-alanine. ATP + UDP-N-acetylmuramoyl-L-alanyl-gamma-D-glutamyl-meso-2,6-diaminopimelate + D-Alanyl-D-alanine <=> ADP + Orthophosphate + UDP-N-acetylmuramoyl-L-alanyl-D-glutamyl-6-carboxy-L-lysyl-D-alanyl-D-alanine (R04617, EC 6.3.2.10). Catalysed by UDP-N-acetylmuramoyl-tripeptide--D-alanyl-D-alanine ligase: murF (DWV08_02660).
- L-Homoserine <=> L-Aspartate 4-semialdehyde. L-Homoserine + NAD+ <=> L-Aspartate 4-semialdehyde + NADH + H+ (R01773, EC 1.1.1.3). Catalysed by homoserine dehydrogenase: DWV08_07090.
- L-Homoserine <=> L-Aspartate 4-semialdehyde. L-Homoserine + NADP+ <=> L-Aspartate 4-semialdehyde + NADPH + H+ (R01775, EC 1.1.1.3). Catalysed by homoserine dehydrogenase: DWV08_07090.

[Compounds on the reference map, across all species]
Acetyl-CoA; 2-Oxoglutarate; L-Lysine; L-Aspartate; L-Homoserine; 2-Oxoadipate; L-Aspartate 4-semialdehyde; N6-(L-1,3-Dicarboxypropyl)-L-lysine; LL-2,6-Diaminoheptanedioate; meso-2,6-Diaminoheptanedioate; L-2-Aminoadipate; (R)-2-Hydroxybutane-1,2,4-tricarboxylate; 4-Phospho-L-aspartate; L-2-Amino-6-oxoheptanedioate; 2,3,4,5-Tetrahydrodipicolinate; (Z)-But-1-ene-1,2,4-tricarboxylate; L-2-Aminoadipate 6-semialdehyde; N6-Acetyl-LL-2,6-diaminoheptanedioate; N-Succinyl-LL-2,6-diaminoheptanedioate; N-Succinyl-2-L-amino-6-oxoheptanedioate; UDP-N-acetylmuramoyl-L-alanyl-gamma-D-glutamyl-meso-2,6-diaminopimelate; UDP-N-acetylmuramoyl-L-alanyl-D-glutamyl-6-carboxy-L-lysyl-D-alanyl-D-alanine; alpha-Aminoadipoyl-S-acyl enzyme; N-Acetyl-L-2-amino-6-oxopimelate; L-2-Aminoadipate adenylate; Homoisocitrate; L-Pyrrolysine; LysW-gamma-L-alpha-aminoadipate; LysW-gamma-L-alpha-aminoadipyl 6-phosphate; LysW-gamma-L-alpha-aminoadipate 6-semialdehyde; LysW-gamma-L-lysine; (2S,4S)-4-Hydroxy-2,3,4,5-tetrahydrodipicolinate; (2R,3R)-3-Methylornithine; (2R,3R)-3-Methylornithinyl-N6-lysine; (2R,3R)-3-Methylglutamyl-5-semialdehyde-N6-lysine

[Modules complete in this genome]
- Lysine biosynthesis, succinyl-DAP pathway, aspartate => lysine (M00016)

[Related pathways]
- Glycolysis / Gluconeogenesis; Citrate cycle (TCA cycle); Alanine, aspartate and glutamate metabolism; Glycine, serine and threonine metabolism; Lysine degradation; Peptidoglycan biosynthesis; Pyruvate metabolism
